A KEGG organism pathway
Organism: Aristolochia californica (Eukaryotes > Plants > other Core angiosperms > Birthwort family)
Projected from a reference pathway through KEGG orthologs, so not all of it need apply to this organism.
Only part of this genome's gene assignments is listed here.

## Genes
- 137953197: guanine nucleotide-binding protein subunit beta-1-like [K04536]
- 137941319: heptahelical transmembrane protein 1 [K07297]
- 137950316: heptahelical transmembrane protein ADIPOR2-like [K07297]
- 137966181: solute carrier family 40 (iron-regulated transporter), member 1 [K14685]

This pathway is Hormone signaling - Aristolochia californica.
KEGG pathway acak04081
Class: Environmental Information Processing > Signaling molecules and interaction
